# Phenylalanine metabolism - Saccharolobus sp. A20
KEGG pathway sula00360
Organism: Saccharolobus sp. A20 (Prokaryotes > Archaea > Thermoproteota > Saccharolobus)
The steps and any description are KEGG's general ones. This genome's genes are matched to them by orthology.
Class: Metabolism > Amino acid metabolism

[Reactions]
  trans-Cinnamate => cis-3-(3-Carboxyethenyl)-3,5-cyclohexadiene-1,2-diol. trans-Cinnamate + Oxygen + NADH + H+ <=> cis-3-(3-Carboxyethenyl)-3,5-cyclohexadiene-1,2-diol + NAD+ (R06783, EC 1.14.12.19). Catalysed by 3-phenylpropionate/trans-cinnamate dioxygenase ferredoxin reductase component: BFU36_08375, BFU36_13210.
  Phenylacetic acid => Phenylacetyl-CoA. ATP + Phenylacetic acid + CoA <=> AMP + Diphosphate + Phenylacetyl-CoA (R02539, EC 6.2.1.30). Catalysed by phenylacetate-CoA ligase: BFU36_09205.
  5-Carboxy-2-pentenoyl-CoA => (3S)-3-Hydroxyadipyl-CoA. 5-Carboxy-2-pentenoyl-CoA + H2O <=> (3S)-3-Hydroxyadipyl-CoA (R06942, EC 4.2.1.17). Catalysed by enoyl-CoA hydratase: BFU36_09220.
  Phenylpropanoate => cis-3-(Carboxy-ethyl)-3,5-cyclo-hexadiene-1,2-diol. Phenylpropanoate + Oxygen + NADH + H+ <=> cis-3-(Carboxy-ethyl)-3,5-cyclo-hexadiene-1,2-diol + NAD+ (R06782, EC 1.14.12.19). Catalysed by 3-phenylpropionate/trans-cinnamate dioxygenase ferredoxin reductase component: BFU36_08375, BFU36_13210.
  Phenylacetyl-CoA => Phenylacetic acid. Phenylacetyl-CoA + H2O <=> Phenylacetic acid + CoA (R09840, EC 3.1.2.-). Catalysed by acyl-CoA thioesterase: BFU36_09230.
  Phenylpyruvate <=> L-Phenylalanine. L-Phenylalanine + 2-Oxoglutarate <=> Phenylpyruvate + L-Glutamate (R00694, EC 2.6.1.1, 2.6.1.9). Catalysed by aspartate aminotransferase: BFU36_01935; histidinol-phosphate aminotransferase: BFU36_03060, BFU36_03565.
  2-Phenylacetamide => Phenylacetic acid. 2-Phenylacetamide + H2O <=> Phenylacetic acid + Ammonia (R02540, EC 3.5.1.4). Catalysed by amidase: BFU36_07175.
